MapMan bin: Protein homeostasis > ubiquitin-proteasome system > ubiquitin-fold protein conjugation > ubiquitin conjugation (ubiquitylation) > polyubiquitination > ligating E3 protein (RGLG)
Species: Erigeron canadensis
Database: MapMan bin assignment (PLAZA 5.0)
Identifier: 19.2.2.1.5.2
Parent bin: Protein homeostasis > ubiquitin-proteasome system > ubiquitin-fold protein conjugation > ubiquitin conjugation (ubiquitylation) > polyubiquitination

Genes assigned to this bin (9):
ECA232G0637 ECA234G0503 ECA234G1393 ECA234G4098 ECA238G3176 ECA238G3600 ECA246G2544 ECA246G3363 ECA247G1548
